# Selenocompound metabolism - Bilophila wadsworthia
KEGG pathway bws00450
Organism: Bilophila wadsworthia (Prokaryotes > Bacteria > Thermodesulfobacteriota > Bilophila)
The steps and any description are KEGG's general ones. This genome's genes are matched to them by orthology.
Only part of this genome's gene assignments is listed here.
Class: Metabolism > Metabolism of other amino acids

Reactions:
  Hydrogen selenide => Selenophosphoric acid. ATP + Hydrogen selenide + H2O <=> AMP + Selenophosphoric acid + Orthophosphate (R03595, EC 2.7.9.3). Catalysed by selenide, water dikinase: WCP94_001833.
